MapMan bin: Amino acid metabolism > biosynthesis > serine family > cysteine
Species: Setaria viridis
Database: MapMan bin assignment (PLAZA 5.0)
Identifier: 4.1.4.2
Parent bin: Amino acid metabolism > biosynthesis > serine family
Child terms with annotated genes: Amino acid metabolism > biosynthesis > serine family > cysteine > serine O-acetyltransferase (SAT) (4); Amino acid metabolism > biosynthesis > serine family > cysteine > O-acetylserine sulfydrylase (OASS) (2)

Amino acid metabolism > biosynthesis > serine family > cysteine > serine O-acetyltransferase (SAT) (4):
LOC117837998, LOC117839640, LOC117848403, LOC117854913

Amino acid metabolism > biosynthesis > serine family > cysteine > O-acetylserine sulfydrylase (OASS) (2):
LOC117848280 LOC117857935
